Organism: Chenopodium quinoa
Source: MapMan bin assignment (MapMan store resource 546)

Genes assigned to this bin (6):
aur62009706-ra aur62025547-ra aur62035028-ra aur62036239-ra aur62040536-ra aur62041623-ra

MapMan bin: Redox homeostasis > glutathione-based redox regulation > glutathione S-transferase activities > class lambda glutathione S-transferase
Identifier: 10.3.3.5
Parent bin: Redox homeostasis > glutathione-based redox regulation > glutathione S-transferase activities
